Organism: Chara braunii
Source: MapMan bin assignment (PLAZA 5.0)

Genes assigned to this bin (11):
CBR_g19394 CBR_g19731 CBR_g27883 CBR_g30624 CBR_g39544 CBR_g4329 CBR_g45678 CBR_g46850 CBR_g66688 CBR_g726 CBR_g791

MapMan bin: Protein homeostasis > ubiquitin-proteasome system > ubiquitin-fold protein conjugation > Cullin-based ubiquitylation complexes > SKP1-CUL1-FBX (SCF) E3 ubiquitin ligase complexes > F-BOX substrate adaptor activities > substrate adaptor (FBX)
Identifier: 19.2.2.8.1.4.3
Parent bin: Protein homeostasis > ubiquitin-proteasome system > ubiquitin-fold protein conjugation > Cullin-based ubiquitylation complexes > SKP1-CUL1-FBX (SCF) E3 ubiquitin ligase complexes > F-BOX substrate adaptor activities
